EMBL GEMs Caldalkalibacillus thermarum TA2 A1: Glycolysis / Gluconeogenesis
Organism: Caldalkalibacillus thermarum TA2 A1
21 reactions and 20 genes.
The model file names no subsystems; reactions are grouped by the subsystem or pathway that their identifiers have in BiGG, VMH, KEGG or MetaCyc, so a group may be only a fragment of its pathway.

reaction | equation | compartment | EC | gene rule | PMID
Alcohol dehydrogenase (ethanol, NADP) | Ethanol + NADP+ ⇌ Acetaldehyde + H+ + NADPH | cytosol | 1.1.1.1, 1.1.1.184, 1.1.1.2 | WP_007504999.1 | -
Enolase | D-Glycerate 2-phosphate ⇌ H2O + Phosphoenolpyruvate | cytosol | 4.2.1.11 | WP_007503205.1 | -
Pyruvate kinase | ADP + H+ + Phosphoenolpyruvate → ATP + Pyruvate | cytosol | 2.7.1.40 | WP_007505701.1 | -
L-lactate dehydrogenase | L-Lactate + NAD+ ⇌ H+ + NADH + Pyruvate | cytosol | 1.1.1.27 | WP_083813802.1 | -
Pyruvate dehydrogenase | CoA + NAD+ + Pyruvate → Acetyl-CoA + CO2 + NADH | cytosol | 2.3.1.12 | (WP_007505013.1 and WP_007505015.1 and WP_007505016.1) or (WP_007505013.1 and WP_007505015.1 and WP_007505016.1 and WP_007505017.1) | -
Pyruvate-ferredoxin oxidoreductase | CoA + Pyruvate + 2 Oxidized ferredoxin → Acetyl-CoA + CO2 + H+ + 2 Reduced ferredoxin | cytosol | 1.2.7.1, 1.2.7.11 | - | -
Glycine-cleavage complex | NAD+ + Dihydrolipolprotein → H+ + NADH + Lipoylprotein | cytosol | 1.8.1.4 | WP_007505013.1 | -
Phosphoglycerate mutase | D-Glycerate 2-phosphate ⇌ 3-Phospho-D-glycerate | cytosol | 5.4.2.12 | WP_007503710.1 or WP_007503901.1 | -
Fructose 6-phosphate aldolase | D-Fructose 6-phosphate ⇌ Dihydroxyacetone + Glyceraldehyde 3-phosphate | cytosol | 4.1.2 | - | -
Fructose-bisphosphate aldolase | D-Fructose 1,6-bisphosphate ⇌ Dihydroxyacetone phosphate + Glyceraldehyde 3-phosphate | cytosol | 4.1.2.13 | WP_007504629.1 | -
Triose-phosphate isomerase | Dihydroxyacetone phosphate ⇌ Glyceraldehyde 3-phosphate | cytosol | 5.3.1.1 | WP_007503208.1 | -
Glyceraldehyde-3-phosphate dehydrogenase | Glyceraldehyde 3-phosphate + NAD+ + Phosphate ⇌ 3-Phospho-D-glyceroyl phosphate + H+ + NADH | cytosol | 1.2.1.59 | WP_007503212.1 or WP_007505716.1 | -
Glyceraldehyde-3-phosphate dehydrogenase (NAD(P)+) (phosphorylating) | 3-Phospho-D-glyceroyl phosphate + H+ + NADPH → Glyceraldehyde 3-phosphate + NADP+ + Phosphate | cytosol | 1.2.1.59 | WP_007505716.1 | -
Fructose-bisphosphatase | D-Fructose 1,6-bisphosphate + H2O → D-Fructose 6-phosphate + Phosphate | cytosol | 3.1.3.11 | WP_007504633.1 | -
Phosphofructokinase | ATP + D-Fructose 6-phosphate → ADP + D-Fructose 1,6-bisphosphate + H+ | cytosol | 2.7.1.11 | WP_042685760.1 | -
Glucose-6-phosphate isomerase | D-Glucose 6-phosphate ⇌ D-Fructose 6-phosphate | cytosol | 5.3.1.9 | WP_007504336.1 | -
Glucose-6-phosphate phosphatase | D-Glucose 6-phosphate + H2O → D-Glucose + Phosphate | cytosol | 3.1.3.9 | WP_050009175.1 | -
Hexokinase (D-glucose:ATP) | ATP + D-Glucose → ADP + D-Glucose 6-phosphate + H+ | cytosol | 2.7.1.2 | WP_007506240.1 | -
Glycogen phosphorylase | Glycogen + Phosphate → D-Glucose 1-phosphate | cytosol | - | - | -
Glucose-1-phosphate adenylyltransferase | ATP + D-Glucose 1-phosphate + H+ → ADPglucose + Diphosphate | cytosol | 2.7.7.27 | - | -
Glycogen synthase (ADPGlc) | ADPglucose → ADP + Glycogen + H+ | cytosol | 2.4.1.21 | WP_007505592.1 | -

Genes: WP_007504999.1, WP_007503205.1, WP_007504629.1, WP_007504633.1, WP_050009175.1, WP_007503212.1, WP_007505716.1, WP_007505013.1, WP_007505592.1, WP_007506240.1, WP_083813802.1, WP_007505015.1, WP_007505016.1, WP_007505017.1, WP_042685760.1, WP_007504336.1, WP_007503710.1, WP_007503901.1, WP_007505701.1, WP_007503208.1